Organism: Blastococcus colisei. Proteins placed by automatic annotation (unreviewed entries).

Sub-pathway: glycine from L-serine
Step 1 of 1: glycine hydroxymethyltransferase (EC 2.1.2.1). Genes: glyA (FHU33_2911, A0A543PHD5)
  (6R)-5,10-methylene-5,6,7,8-tetrahydrofolate + glycine + H2O = (6S)-5,6,7,8-tetrahydrofolate + L-serine [RHEA:15481]

Pathway: glycine biosynthesis (amino-acid biosynthesis) in Blastococcus colisei.
